MapMan bin: Lipid metabolism > fatty acid biosynthesis > mitochondrial fatty acid synthase (mtFAS) system > enoyl-ACP reductase (mtER)
Species: Eragrostis curvula
Database: MapMan bin assignment (PLAZA 5.0)
Identifier: 5.1.5.7
Parent bin: Lipid metabolism > fatty acid biosynthesis > mitochondrial fatty acid synthase (mtFAS) system

Genes assigned to this bin (4):
EJB05_30041 EJB05_30166 EJB05_50972 EJB05_53328
